One subsystem of 2490857.3 (emmamglass/ProbioticsAndWomensHealth), a genome-scale metabolic model of Lautropia dentalis: 25 reactions and 19 genes.
The model file names no subsystems; reactions are grouped by the subsystem or pathway that their identifiers have in BiGG, VMH, KEGG or MetaCyc, so a group may be only a fragment of its pathway.
The model names genes by KEGG entries, such as lbl:LBL_1850. These are probably homologs, not this organism's own genes.

- ps_BS + H+ ⇌ Phosphatidylethanolamine + CO2 in the cytosol. Phsophatidyl-L-serine carboxy-lyase (EC 4.1.1.65), encoded by lbl:LBL_1850 or lbj:LBJ_1632 or lmir:NCTC12852_00434.
- H2O + Phosphatidylethanolamine ⇌ L-2-Lysophosphatidylethanolamine + Carboxylic acid + H+ in the cytosol. Phosphatidylethanolamine 2-acylhydrolase (EC 3.1.1.4), encoded by lmir:NCTC12852_02322.
- L-1-Lysophosphatidylethanolamine + H2O ⇌ Carboxylic acid + Glycerophosphoethanolamine + H+ in the cytosol. L-2-Lysophosphatidylethanolamine aldehydohydrolase (EC 3.1.1.5), encoded by dal:Dalk_2094.
- L-2-Lysophosphatidylethanolamine + H2O ⇌ Carboxylic acid + H+ + Glycerophosphoethanolamine in the cytosol. 1-Acyl-sn-glycero-3-phosphoethanolamine aldehydohydrolase (EC 3.1.1.5), encoded by dal:Dalk_2094.
- 2-Lysolecithin + H2O ⇌ Carboxylic acid + H+ + Glycerophosphocholine in the cytosol. 2-Lysophosphatidylcholine Acylhydrolase (EC 3.1.1.5), encoded by dal:Dalk_2094.
- H2O + ps_BS ⇌ 2-Acyl-sn-glycero-3-phosphoserine + Carboxylic acid + H+ in the cytosol. Phosphatidylserine 1-acylhydrolase (EC 3.1.1.32), encoded by lmir:NCTC12852_02322.
- H2O + Phosphatidylethanolamine ⇌ Carboxylic acid + H+ + L-1-Lysophosphatidylethanolamine in the cytosol. Phosphatidylethanolamine 1-acylhydrolase (EC 3.1.1.32), encoded by lmir:NCTC12852_02322.
- 3-Lysolecithin + H2O ⇌ Glycerophosphocholine + Fatty acid + H+ in the cytosol. 2-Acyl-sn-glycero-3-phosphocholine acylhydrolase (EC 3.1.1.5), encoded by dal:Dalk_2094.
- H2O + Glycerophosphocholine → Choline + H+ + Glycerol-3-phosphate in the cytosol. Sn-Glycero-3-Phosphocholine Glycerophosphohydrolase (EC 3.1.4.2, 3.1.4.46), encoded by lmir:NCTC12852_02288.
- Glycerol-3-phosphate + NAD ⇌ NADH + H+ + Glycerone-phosphate in the cytosol. 1.1.1.8-RXN (EC 1.1.1.94), encoded by lmir:NCTC12852_00274.
- NADP + Glycerol-3-phosphate ⇌ NADPH + H+ + Glycerone-phosphate in the cytosol. Glycerol-3-Phosphate Dehydrogenase (Nad(P)+)-(Nadp) (EC 1.1.1.94), encoded by lmir:NCTC12852_00274.
- FAD + Glycerol-3-phosphate ⇌ FADH2 + Glycerone-phosphate in the cytosol. RXN-6841 (EC 1.1.5.3, 1.1.99.5), encoded by lmir:NCTC12852_00671 or azo:azo0638.
- Glycerol-3-phosphate + CDP-diacylglycerol ⇌ CMP + H+ + Phosphatidylglycerophosphate in the cytosol. CDPdiacylglycerol:sn-glycerol-3-phosphate 3-phosphatidyltransferase (EC 2.7.8.5), encoded by ret:RHE_PB00101.
- Phosphatidylglycerophosphate + H2O ⇌ Phosphate + Phosphatidylglycerol in the cytosol. Phosphatidylglycerophosphate phosphohydrolase (EC 3.1.3.27), encoded by lmir:NCTC12852_02571.
- 2 Phosphatidylglycerol ⇌ Glycerol + Cardiolipin in the cytosol. cardiolipin synthase (EC 2.7.8.-), encoded by lmir:NCTC12852_02158 or xph:XppCFBP6546_13635 or chj:NCTC10426_01739.
- CDP-diacylglycerol + Phosphatidylglycerol ⇌ Cardiolipin + CMP + H+ in the cytosol. Cdp-Diacylglycerol:Phosphatidylglycerol 3-Phosphatidyltransferase (EC 2.7.8.-), encoded by lmir:NCTC12852_01960.
- CTP + Glycerol-3-phosphate ⇌ CDPglycerol + PPi in the cytosol. CTP:sn-glycerol-3-phosphate cytidylyltransferase (EC 2.7.7.39), no gene assigned.
- H2O + Lecithin ⇌ H+ + Choline + 1,2-diacyl-sn-glycerol 3-phosphate in the cytosol. Phosphatidylcholine phosphatidohydrolase (EC 3.1.4.4), no gene assigned.
- CTP + 1,2-diacyl-sn-glycerol 3-phosphate ⇌ CDP-diacylglycerol + PPi in the cytosol. CTP:phosphatidate cytidyltransferase (EC 2.7.7.41), encoded by ppud:DW66_4891 or lmir:NCTC12852_00189 or lmir:NCTC12852_01659.
- Lecithin + H2O ⇌ H+ + 2-Lysolecithin + Fatty acid in the cytosol. Phosphatidylcholine 2-acylhydrolase (EC 3.1.1.4), encoded by lmir:NCTC12852_02322.
- H2O + Lecithin ⇌ H+ + 3-Lysolecithin + Fatty acid in the cytosol. Phosphatidylcholine 1-acylhydrolase (EC 3.1.1.32), encoded by lmir:NCTC12852_02322.
- H2O + Glycerophosphoethanolamine → Aminoethanol + H+ + Glycerol-3-phosphate in the cytosol. Glycerophosphodiester phosphodiesterase (Glycerophosphoethanolamine) (EC 3.1.4.2, 3.1.4.46), encoded by lmir:NCTC12852_02288.
- S-Adenosyl-L-methionine + Phosphatidylethanolamine ⇌ Phosphatidyl-N-methylethanolamine + S-Adenosyl-homocysteine + H+ in the cytosol. S-Adenosyl-L-methionine:phosphatidylethanolamine N-methyltransferase (EC 2.1.1.17), encoded by this:HZT40_05775.
- Phosphatidyl-N-dimethylethanolamine + S-Adenosyl-L-methionine ⇌ S-Adenosyl-homocysteine + H+ + Lecithin in the cytosol. S-Adenosyl-L-Methionine:Phosphatidyl-N-Dimethylethanolamine N-Methyltransferase (EC 2.1.1.71), encoded by this:HZT40_05775.
- S-Adenosyl-L-methionine + Phosphatidyl-N-methylethanolamine ⇌ S-Adenosyl-homocysteine + H+ + Phosphatidyl-N-dimethylethanolamine in the cytosol. Phosphatidyl-N-Methylethanolamine N-Methyltransferase (EC 2.1.1.71), encoded by this:HZT40_05775.

Genes: ppud:DW66_4891, lmir:NCTC12852_00189, lmir:NCTC12852_01659, dal:Dalk_2094, lmir:NCTC12852_02158, xph:XppCFBP6546_13635, chj:NCTC10426_01739, lbl:LBL_1850, lbj:LBJ_1632, lmir:NCTC12852_00434, lmir:NCTC12852_00274, lmir:NCTC12852_00671, azo:azo0638, lmir:NCTC12852_02571, lmir:NCTC12852_02322, ret:RHE_PB00101, lmir:NCTC12852_01960, lmir:NCTC12852_02288, this:HZT40_05775

Subsystem: Glycerophospholipid metabolism